Organism: Sinorhizobium meliloti 1021, genome GCF_000006965.1 (Alphaproteobacteria); 8 of 8 orthologous groups of one pathway present.

- Zwf, Glucose-6-phosphate dehydrogenase (COG0364; EC 1.1.1.49): SM_RS03580 (WP_003527054.1, 491 aa)
  D-glucose 6-phosphate + NADP(+) = 6-phospho-D-glucono-1,5-lactone + NADPH + H(+)
- Pgl, 6-phosphogluconolactonase (COG0363; EC 3.1.1.31): SM_RS03575 (WP_003527053.1, 232 aa)
  6-phospho-D-glucono-1,5-lactone + H2O = 6-phospho-D-gluconate + H(+)
- Gnd, 6-phosphogluconate dehydrogenase (COG0362; EC 1.1.1.44): SM_RS09915 (WP_010969572.1, 476 aa)
  6-phospho-D-gluconate + NADP(+) = D-ribulose 5-phosphate + CO2 + NADPH
- Rpe, Ribulose-5-phosphate 3-epimerase (COG0036; EC 5.1.3.1): SM_RS09030 (WP_010969444.1, 226 aa), SM_RS18055 (WP_010975097.1, 228 aa)
  D-ribulose 5-phosphate = D-xylulose 5-phosphate
- RpiA, Ribose 5-phosphate isomerase A (COG0120; EC 5.3.1.6): SM_RS09535 (WP_003535076.1, 231 aa)
  aldehydo-D-ribose 5-phosphate = D-ribulose 5-phosphate
- RpiB, Ribose 5-phosphate isomerase B (COG0698; EC 5.3.1.6): SM_RS11405 (WP_003537271.1, 145 aa), SM_RS18905 (WP_003525805.1, 148 aa)
  aldehydo-D-ribose 5-phosphate = D-ribulose 5-phosphate
- TktA, Transketolase (COG0021; EC 2.2.1.1): SM_RS13140 (WP_010970041.1, 664 aa), SM_RS14150 (WP_003535989.1, 660 aa), SM_RS18080 (WP_010975102.1, 694 aa)
  D-sedoheptulose 7-phosphate + D-glyceraldehyde 3-phosphate = aldehydo-D-ribose 5-phosphate + D-xylulose 5-phosphate
- TalB, Transaldolase (COG0176; EC 2.2.1.2): SM_RS15570 (WP_003530290.1, 217 aa)
  D-sedoheptulose 7-phosphate + D-glyceraldehyde 3-phosphate = D-erythrose 4-phosphate + beta-D-fructose 6-phosphate

Pathway or system: Pentose phosphate pathway.
